MapMan bin: Protein modification > glycosylation > N-linked glycosylation > dolichol-phosphate-linked oligosaccharide precursor assembly > UDP-N-acetylglucosamine-phosphate transferase (ALG7)
Species: Acer truncatum
Database: MapMan bin assignment (PLAZA 5.0)
Identifier: 18.1.1.4.1
Parent bin: Protein modification > glycosylation > N-linked glycosylation > dolichol-phosphate-linked oligosaccharide precursor assembly

Genes assigned to this bin (2):
- Atru.chr1.1193
- Atru.chr6.1381
